One subsystem of EMBL GEMs Luteimonas huabeiensis HB2, a genome-scale metabolic model of Luteimonas huabeiensis HB2: 21 reactions and 23 genes.
The model file names no subsystems; reactions are grouped by the subsystem or pathway that their identifiers have in BiGG, VMH, KEGG or MetaCyc, so a group may be only a fragment of its pathway.

reaction | equation | compartment | EC | gene rule | PMID
Adenylosuccinate synthase | L-Aspartate + GTP + IMP -> N6-(1,2-Dicarboxyethyl)-AMP + GDP + 2 H+ + Phosphate | cytosol | 6.3.4.4 | WP_024891007.1 | -
Adenylsuccinate lyase | N6-(1,2-Dicarboxyethyl)-AMP <-> AMP + Fumarate | cytosol | 4.3.2.2 | WP_024890555.1 | -
Adenylosuccinate lyase | (S)-2-[5-Amino-1-(5-phospho-D-ribosyl)imidazole-4-carboxamido]succinate <-> 5-Amino-1-(5-Phospho-D-ribosyl)imidazole-4-carboxamide + Fumarate | cytosol | 4.3.2.2 | WP_024890555.1 | -
Phosphoribosylaminoimidazolecarboxamide formyltransferase | 10-Formyltetrahydrofolate + 5-Amino-1-(5-Phospho-D-ribosyl)imidazole-4-carboxamide <-> 5-Formamido-1-(5-phospho-D-ribosyl)imidazole-4-carboxamide + 5,6,7,8-Tetrahydrofolate | cytosol | 2.1.2.3 | WP_024889171.1 | -
IMP cyclohydrolase | H2O + IMP <-> 5-Formamido-1-(5-phospho-D-ribosyl)imidazole-4-carboxamide | cytosol | 3.5.4.10 | WP_024889171.1 | -
Phosphoribosylglycinamide formyltransferase | 10-Formyltetrahydrofolate + N1-(5-Phospho-D-ribosyl)glycinamide <-> N2-Formyl-N1-(5-phospho-D-ribosyl)glycinamide + H+ + 5,6,7,8-Tetrahydrofolate | cytosol | 2.1.2.2 | WP_081770092.1 | -
Phosphoribosylformylglycinamidine synthase | ATP + N2-Formyl-N1-(5-phospho-D-ribosyl)glycinamide + L-Glutamine + H2O -> ADP + 2-(Formamido)-N1-(5-phospho-D-ribosyl)acetamidine + L-Glutamate + H+ + Phosphate | cytosol | 6.3.5.3 | WP_024891384.1 | -
Phosphoribosylaminoimidazole synthase | ATP + 2-(Formamido)-N1-(5-phospho-D-ribosyl)acetamidine -> ADP + 5-amino-1-(5-phospho-D-ribosyl)imidazole + 2 H+ + Phosphate | cytosol | 6.3.3.1 | WP_024889745.1 | -
Aspartate carbamoyltransferase | L-Aspartate + Carbamoyl phosphate -> N-Carbamoyl-L-aspartate + H+ + Phosphate | cytosol | 2.1.3.2 | WP_024889723.1 | -
Dihydroorotase | (S)-Dihydroorotate + H2O <-> N-Carbamoyl-L-aspartate + H+ | cytosol | 3.5.2.3 | WP_024889405.1 or WP_024890646.1 or WP_024891747.1 | -
CTP synthase (glutamine) | ATP + L-Glutamine + H2O + UTP -> ADP + CTP + L-Glutamate + 2 H+ + Phosphate | cytosol | 6.3.4.2 | WP_024891031.1 | -
Dihydoorotic acid dehydrogenase  irreversible | (S)-Dihydroorotate + O2 -> Hydrogen peroxide + Orotate | cytosol | 1.3.99.11 | WP_024889958.1 | -
Orotate phosphoribosyltransferase | Orotidine 5'-phosphate + Diphosphate <-> Orotate + 5-Phospho-alpha-D-ribose 1-diphosphate | cytosol | 2.4.2.10 | WP_043688884.1 | -
Glutamine phosphoribosyldiphosphate amidotransferase | L-Glutamine + H2O + 5-Phospho-alpha-D-ribose 1-diphosphate -> L-Glutamate + Diphosphate + 5-Phospho-beta-D-ribosylamine | cytosol | 2.4.2.14 | WP_024891176.1 | -
Phosphoribosylglycinamide synthase | ATP + Glycine + 5-Phospho-beta-D-ribosylamine <-> ADP + N1-(5-Phospho-D-ribosyl)glycinamide + H+ + Phosphate | cytosol | 6.3.4.13 | WP_024889170.1 | -
GAR transformylase-T | ATP + Formate + N1-(5-Phospho-D-ribosyl)glycinamide -> ADP + N2-Formyl-N1-(5-phospho-D-ribosyl)glycinamide + H+ + Phosphate | cytosol | 2.1.2.- | WP_024891040.1 | -
IMP dehydrogenase | H2O + IMP + NAD+ -> H+ + NADH + Xanthosine 5'-phosphate | cytosol | 1.1.1.205 | WP_024890223.1 | -
GMP synthase | ATP + Ammonium + Xanthosine 5'-phosphate -> AMP + GMP + 2 H+ + Diphosphate | cytosol | 6.3.5.2 | WP_024889577.1 or WP_024890492.1 or WP_024891960.1 | -
GMP synthase | ATP + L-Glutamine + H2O + Xanthosine 5'-phosphate -> AMP + L-Glutamate + GMP + 2 H+ + Diphosphate | cytosol | 6.3.5.2 | WP_024889577.1 or WP_024890225.1 or WP_024890492.1 or WP_024891960.1 | -
Orotidine-5'-phosphate decarboxylase | H+ + Orotidine 5'-phosphate -> CO2 + UMP | cytosol | 4.1.1.23 | WP_024889418.1 | -
Phosphoribosylaminoimidazolesuccinocarboxamide synthase | 5-amino-1-(5-phospho-D-ribosyl)imidazole-4-carboxylate + L-Aspartate + ATP -> (S)-2-[5-Amino-1-(5-phospho-D-ribosyl)imidazole-4-carboxamido]succinate + ADP + H+ + Phosphate | cytosol | 6.3.2.6 | WP_024891550.1 | -

Subsystem: Purine and Pyrimidine Biosynthesis